S-adenosyl-L-methionine biosynthesis in Flavisphingopyxis soli

Class: Amino-acid biosynthesis. Proteins placed by automatic annotation (unreviewed entries).

Sub-pathway: S-adenosyl-L-methionine from L-methionine
Step 1 of 1: methionine adenosyltransferase (EC 2.5.1.6). Genes: metK (FSZ31_10690, A0A5C6U5Y9)
  L-methionine + ATP + H2O = S-adenosyl-L-methionine + phosphate + diphosphate [RHEA:21080]
